L-cysteine biosynthesis in Psophia crepitans

Class: Amino-acid biosynthesis. Proteins placed by automatic annotation (unreviewed entries).

Sub-pathway: L-cysteine from L-homocysteine and L-serine
Step 2 of 2: cystathionine gamma-lyase (EC 4.4.1.1); homocysteine desulfhydrase (EC 4.4.1.2). Genes: Cth (PSOCRE_R14217, A0A7K9XQH4)
  L,L-cystathionine + H2O = 2-oxobutanoate + L-cysteine + NH4(+) [RHEA:14005]
  L-homocysteine + H2O = 2-oxobutanoate + hydrogen sulfide + NH4(+) + H(+) [RHEA:14501]
  L-cysteine + H2O = hydrogen sulfide + pyruvate + NH4(+) + H(+) [RHEA:24931]
  L-homoserine = 2-oxobutanoate + NH4(+) [RHEA:24923]
  L-selenocystathionine + H2O = L-selenocysteine + 2-oxobutanoate + NH4(+) [RHEA:31151]
